Lipopolysaccharide biosynthesis in Oceanipulchritudo coccoides

Class: Bacterial outer membrane biogenesis. Proteins placed by automatic annotation (unreviewed entries).

Member: 3-deoxy-8-phosphooctulonate synthase (EC 2.5.1.55). Genes: kdsA (G0Q06_07430, A0A6B2M2B0)
  D-arabinose 5-phosphate + phosphoenolpyruvate + H2O = 3-deoxy-alpha-D-manno-2-octulosonate-8-phosphate + phosphate [RHEA:14053]
